Nitrogen metabolism in Niabella ginsenosidivorans BS26
Subsystem of EMBL GEMs Niabella ginsenosidivorans BS26, a genome-scale metabolic model of Niabella ginsenosidivorans BS26. It holds 9 reactions and 7 genes.
The model file names no subsystems; reactions are grouped by the subsystem or pathway that their identifiers have in BiGG, VMH, KEGG or MetaCyc, so a group may be only a fragment of its pathway.

1. Agmatine deaminase (AGMDA), EC 3.5.3.12
   Agmatine + H2O => H+ + Ammonium + N-Carbamoylputrescine  (cytosol)
   Genes: WP_084490247.1

2. N-carbamoylputrescine amidohydrolase (CBPAH)
   2 H+ + 2 H2O + N-Carbamoylputrescine => Bicarbonate + Ammonium + Putrescine  (cytosol)
   Genes: WP_067762173.1

3. Allantoinase (ALLTN), EC 3.5.2.5
   Allantoin + H2O => Allantoate + H+  (cytosol)
   Genes: WP_067752962.1 or WP_067757841.1

4. GLYCL 2 (GLYCL_2), EC 2.1.2.10
   CO2 + 5,10-Methylenetetrahydrofolate + NADH + Ammonium => Glycine + NAD+ + 5,6,7,8-Tetrahydrofolate  (cytosol)
   Genes: WP_067760653.1

5. Carboxylic acid dissociation (H2CO3D)
   CO2 + H2O <=> Carbonic acid  (cytosol)
   Genes: WP_084489952.1

6. Ferredoxin-nitrate reductase (NAR_syn), EC 1.7.7.2
   2 H+ + Nitrate + 2 Reduced ferredoxin => H2O + Nitrite + 2 Oxidized ferredoxin  (cytosol)
   Genes: WP_084489906.1

7. Nitrite Reductase (Ubiquinole-8, periplasm) (NTRIR3pp)
   3 Ubiquinol-8 [cytosol] + 2 H+ [periplasm] + Nitrite [periplasm] => 3 Ubiquinone-8 [cytosol] + 2 H2O [periplasm] + Ammonium [periplasm]

8. Nitrite Reductase (Menaquinole-8, periplasm) (NTRIR4pp)
   3 Menaquinol 8 [cytosol] + 2 H+ [periplasm] + Nitrite [periplasm] => 3 Menaquinone 8 [cytosol] + 2 H2O [periplasm] + Ammonium [periplasm]

9. Ureidoglycolate hydrolase (UGLYCH), EC 3.5.3.19
   2 H+ + H2O + (-)-Ureidoglycolate => CO2 + Glyoxylate + 2 Ammonium  (cytosol)

Genes: WP_084490247.1, WP_067752962.1, WP_067757841.1, WP_067762173.1, WP_067760653.1, WP_084489952.1, WP_084489906.1